Phytoene biosynthesis in Brachybacterium avium

Class: Carotenoid biosynthesis. Proteins placed by automatic annotation (unreviewed entries).

Other members. Genes: CFK39_10205 (A0A220UG43)
